L-valine biosynthesis in Penicillium arizonense

Class: Amino-acid biosynthesis. Proteins placed by automatic annotation (unreviewed entries).

Sub-pathway: L-valine from pyruvate
Step 1 of 4: acetolactate synthase (EC 2.2.1.6). Genes: PENARI_c008G00698 (A0A1F5LJ67)
  2 pyruvate + H(+) = (2S)-2-acetolactate + CO2 [RHEA:25249]
Step 2 of 4: ketol-acid reductoisomerase (NADP(+)) (EC 1.1.1.86); ketol-acid reductoisomerase [NAD(P)(+)] (EC 1.1.1.383). Genes: PENARI_c016G05515 (A0A1F5LCC1)
  (2R)-2,3-dihydroxy-3-methylbutanoate + NADP(+) = (2S)-2-acetolactate + NADPH + H(+) [RHEA:22068]
  (2R,3R)-2,3-dihydroxy-3-methylpentanoate + NADP(+) = (S)-2-ethyl-2-hydroxy-3-oxobutanoate + NADPH + H(+) [RHEA:13493]
Step 3 of 4: dihydroxy-acid dehydratase (EC 4.2.1.9). Genes: PENARI_c001G10342 (A0A1F5LY98)
  (2R)-2,3-dihydroxy-3-methylbutanoate = 3-methyl-2-oxobutanoate + H2O [RHEA:24809]
  (2R,3R)-2,3-dihydroxy-3-methylpentanoate = (S)-3-methyl-2-oxopentanoate + H2O [RHEA:27694]
Step 3 of 4: dihydroxy-acid dehydratase (EC 4.2.1.9). Genes: PENARI_c034G06703 (A0A1F5L4Y1)
  (2R,3R)-2,3-dihydroxy-3-methylpentanoate = (S)-3-methyl-2-oxopentanoate + H2O [RHEA:27694]
  (2R)-2,3-dihydroxy-3-methylbutanoate = 3-methyl-2-oxobutanoate + H2O [RHEA:24809]

Not placed at a step:
Other members. Genes: PENARI_c017G01853 (A0A1F5LB59)
